Organism: Cyphellophora europaea CBS 101466. Proteins placed by automatic annotation (unreviewed entries).

Member: glycine hydroxymethyltransferase (EC 2.1.2.1). Genes: HMPREF1541_04326 (W2RU69), HMPREF1541_09204 (W2SBJ6)
  (6R)-5,10-methylene-5,6,7,8-tetrahydrofolate + glycine + H2O = (6S)-5,6,7,8-tetrahydrofolate + L-serine [RHEA:15481]
Member: formate--tetrahydrofolate ligase (EC 6.3.4.3). Genes: HMPREF1541_09280 (W2SC10)
  (6S)-5,6,7,8-tetrahydrofolate + formate + ATP = (6R)-10-formyltetrahydrofolate + ADP + phosphate [RHEA:20221]
Other members. Genes: HMPREF1541_08978 (W2RK30), HMPREF1541_01152 (W2SE52)

Pathway: tetrahydrofolate interconversion (one-carbon metabolism) in Cyphellophora europaea CBS 101466.
